MapMan bin: Cell cycle organisation > DNA replication > initiation > CDC45-recruitment factor (MCM10)
Species: Fragaria vesca
Database: MapMan bin assignment (PLAZA 5.0)
Identifier: 13.2.2.3
Parent bin: Cell cycle organisation > DNA replication > initiation

Genes assigned to this bin (7):
FvH4_1g02330, FvH4_2g01260, FvH4_2g23470, FvH4_3g06660, FvH4_4g14930, FvH4_5g37420, FvH4_7g17270
